Organism: Aquicella lusitana. Proteins placed by automatic annotation (unreviewed entries).

Member: glycerol-3-phosphate dehydrogenase [NAD(P)(+)] (EC 1.1.1.94); glycerol-3-phosphate dehydrogenase (NAD(+)) (EC 1.1.1.8). Genes: gpsA (C8D86_11816, A0A370GIE2)
  sn-glycerol 3-phosphate + NAD(+) = dihydroxyacetone phosphate + NADH + H(+) [RHEA:11092]
  sn-glycerol 3-phosphate + NADP(+) = dihydroxyacetone phosphate + NADPH + H(+) [RHEA:11096]

Pathway: glycerophospholipid metabolism (membrane lipid metabolism) in Aquicella lusitana.
